# Alanine, aspartate and glutamate metabolism - Candidatus Puniceispirillum marinum
KEGG pathway apb00250
Organism: Candidatus Puniceispirillum marinum (Prokaryotes > Bacteria > Alphaproteobacteria > Puniceispirillum)
Derived from the reference map by orthology, which does not show that the pathway is active here.
Only part of this genome's gene assignments is listed here.
Class: Metabolism > Amino acid metabolism

Reactions:
Succinate semialdehyde => Succinate. Succinate semialdehyde + NAD+ + H2O <=> Succinate + NADH + H+ (R00713, EC 1.2.1.16). Catalysed by succinate-semialdehyde dehydrogenase / glutarate-semialdehyde dehydrogenase: SAR116_1424.
Succinate semialdehyde => Succinate. Succinate semialdehyde + NADP+ + H2O <=> Succinate + NADPH + H+ (R00714, EC 1.2.1.16, 1.2.1.79). Catalysed by succinate-semialdehyde dehydrogenase / glutarate-semialdehyde dehydrogenase: SAR116_1424.
L-Glutamate <=> Ammonia + 2-Oxoglutarate. L-Glutamate + NAD+ + H2O <=> 2-Oxoglutarate + Ammonia + NADH + H+ (R00243, EC 1.4.1.3). Catalysed by glutamate dehydrogenase (NAD(P)+): SAR116_0453.
L-Glutamate <=> Ammonia + 2-Oxoglutarate. L-Glutamate + NADP+ + H2O <=> 2-Oxoglutarate + Ammonia + NADPH + H+ (R00248, EC 1.4.1.13, 1.4.1.3). Catalysed by glutamate dehydrogenase (NAD(P)+): SAR116_0453; glutamate synthase (NADPH) large chain: SAR116_1240; glutamate synthase (NADPH) small chain: SAR116_1241.
L-Glutamine + 2-Oxoglutarate => L-Glutamate. 2 L-Glutamate + NADP+ <=> L-Glutamine + 2-Oxoglutarate + NADPH + H+ (R00114, EC 1.4.1.13). Catalysed by glutamate synthase (NADPH) large chain: SAR116_1240; glutamate synthase (NADPH) small chain: SAR116_1241.
L-Glutamate => L-Glutamine. ATP + L-Glutamate + Ammonia <=> ADP + Orthophosphate + L-Glutamine (R00253, EC 6.3.1.2). Catalysed by glutamine synthetase: SAR116_0106, SAR116_0113, SAR116_2030, SAR116_2038.
L-Glutamine => Ammonia + L-Glutamate. L-Glutamine + H2O <=> L-Glutamate + Ammonia (R00256, EC 3.5.1.2, 6.3.5.5). Catalysed by carbamoyl-phosphate synthase large subunit: SAR116_2229; carbamoyl-phosphate synthase small subunit: SAR116_2230; phosphoribosylformylglycinamidine synthase subunit PurQ / glutaminase: SAR116_0670.
L-Glutamine => Carbamoyl phosphate. 2 ATP + L-Glutamine + HCO3- + H2O <=> 2 ADP + Orthophosphate + L-Glutamate + Carbamoyl phosphate (R00575, EC 6.3.5.5). Catalysed by carbamoyl-phosphate synthase large subunit: SAR116_2229; carbamoyl-phosphate synthase small subunit: SAR116_2230.
2-Oxoglutaramate => 2-Oxoglutarate. 2-Oxoglutaramate + H2O <=> 2-Oxoglutarate + Ammonia (R00269, EC 3.5.1.3). Catalysed by omega-amidase: SAR116_2075.
L-Glutamine => D-Glucosamine 6-phosphate. L-Glutamine + D-Fructose 6-phosphate <=> L-Glutamate + D-Glucosamine 6-phosphate (R00768, EC 2.6.1.16). Catalysed by glutamine---fructose-6-phosphate transaminase (isomerizing): SAR116_0702.
L-Glutamine => 5-Phosphoribosylamine. 5-Phosphoribosylamine + Diphosphate + L-Glutamate <=> L-Glutamine + 5-Phospho-alpha-D-ribose 1-diphosphate + H2O (R01072, EC 2.4.2.14). Catalysed by amidophosphoribosyltransferase: SAR116_0651.
(S)-1-Pyrroline-5-carboxylate <=> L-Glutamate. (S)-1-Pyrroline-5-carboxylate + NAD+ + 2 H2O <=> L-Glutamate + NADH + H+ (R00707, EC 1.2.1.88). Catalysed by RHH-type transcriptional regulator, proline utilization regulon repressor / proline dehydrogenase / delta 1-pyrroline-5-carboxylate dehydrogenase: SAR116_0963.
(S)-1-Pyrroline-5-carboxylate <=> L-Glutamate. (S)-1-Pyrroline-5-carboxylate + NADP+ + 2 H2O <=> L-Glutamate + NADPH + H+ (R00708, EC 1.2.1.88). Catalysed by RHH-type transcriptional regulator, proline utilization regulon repressor / proline dehydrogenase / delta 1-pyrroline-5-carboxylate dehydrogenase: SAR116_0963.
Pyruvate => L-Alanine. L-Alanine + NAD+ + H2O <=> Pyruvate + Ammonia + NADH + H+ (R00396, EC 1.4.1.1). Catalysed by alanine dehydrogenase: SAR116_2542.
L-Alanine => Pyruvate. L-Alanine + Glyoxylate <=> Pyruvate + Glycine (R00369, EC 2.6.1.44). Catalysed by alanine-glyoxylate transaminase / serine-glyoxylate transaminase / serine-pyruvate transaminase: SAR116_1214.
2-Oxosuccinamate => Oxaloacetate. 2-Oxosuccinamate + H2O <=> Oxaloacetate + Ammonia (R00348, EC 3.5.1.3). Catalysed by omega-amidase: SAR116_2075.
L-Aspartate <=> Oxaloacetate. L-Aspartate + 2-Oxoglutarate <=> Oxaloacetate + L-Glutamate (R00355, EC 2.6.1.1). Catalysed by aspartate aminotransferase: SAR116_0974, SAR116_2214; aspartate aminotransferase: SAR116_0778.
L-Aspartate <=> L-Asparagine. ATP + L-Aspartate + L-Glutamine + H2O <=> AMP + Diphosphate + L-Asparagine + L-Glutamate (R00578, EC 6.3.5.4). Catalysed by asparagine synthase (glutamine-hydrolysing): SAR116_1962.
L-Aspartate => N6-(1,2-Dicarboxyethyl)-AMP. GTP + IMP + L-Aspartate <=> GDP + Orthophosphate + N6-(1,2-Dicarboxyethyl)-AMP (R01135, EC 6.3.4.4). Catalysed by adenylosuccinate synthase: SAR116_2308.
N6-(1,2-Dicarboxyethyl)-AMP => Fumarate. N6-(1,2-Dicarboxyethyl)-AMP <=> Fumarate + AMP (R01083, EC 4.3.2.2). Catalysed by adenylosuccinate lyase: SAR116_0667.
L-Aspartate => N-Carbamoyl-L-aspartate. Carbamoyl phosphate + L-Aspartate <=> Orthophosphate + N-Carbamoyl-L-aspartate (R01397, EC 2.1.3.2). Catalysed by aspartate carbamoyltransferase catalytic subunit: SAR116_0613.
L-Aspartate => N-(L-Arginino)succinate. ATP + L-Citrulline + L-Aspartate <=> AMP + Diphosphate + N-(L-Arginino)succinate (R01954, EC 6.3.4.5). Catalysed by argininosuccinate synthase: SAR116_1420.
N-(L-Arginino)succinate => Fumarate. N-(L-Arginino)succinate <=> Fumarate + L-Arginine (R01086, EC 4.3.2.1). Catalysed by argininosuccinate lyase: SAR116_1867.
